Tetrahydrofolate interconversion in Slackia equolifaciens

Class: One-carbon metabolism. Proteins placed by automatic annotation (unreviewed entries).

Member: glycine hydroxymethyltransferase (EC 2.1.2.1). Genes: glyA (DMP06_01175, A0A3N0B4K5)
  (6R)-5,10-methylene-5,6,7,8-tetrahydrofolate + glycine + H2O = (6S)-5,6,7,8-tetrahydrofolate + L-serine [RHEA:15481]
Member: methylenetetrahydrofolate reductase (NADH) (EC 1.5.1.54); methylenetetrahydrofolate reductase [NAD(P)H] (EC 1.5.1.20). Genes: DMP06_02870 (A0A3N0B3P0)
  (6S)-5-methyl-5,6,7,8-tetrahydrofolate + NAD(+) = (6R)-5,10-methylene-5,6,7,8-tetrahydrofolate + NADH + H(+) [RHEA:19821]
Member: formate--tetrahydrofolate ligase (EC 6.3.4.3). Genes: fhs (DMP06_04765, A0A3N0B0R5)
  (6S)-5,6,7,8-tetrahydrofolate + formate + ATP = (6R)-10-formyltetrahydrofolate + ADP + phosphate [RHEA:20221]
Member: methenyltetrahydrofolate cyclohydrolase (EC 3.5.4.9); methylenetetrahydrofolate dehydrogenase (NADP(+)) (EC 1.5.1.5). Genes: folD (DMP06_04775, A0A3N0B002)
  (6R)-5,10-methenyltetrahydrofolate + H2O = (6R)-10-formyltetrahydrofolate + H(+) [RHEA:23700]
  (6R)-5,10-methylene-5,6,7,8-tetrahydrofolate + NADP(+) = (6R)-5,10-methenyltetrahydrofolate + NADPH [RHEA:22812]
